Vesicle trafficking > endocytic trafficking > ESCRT-mediated sorting > ESCRT-II complex > component VPS25
Oropetium thomaeum, MapMan bin assignment (PLAZA 5.0)

Identifier: 22.4.1.2.2
Parent bin: Vesicle trafficking > endocytic trafficking > ESCRT-mediated sorting > ESCRT-II complex

Genes assigned to this bin (1):
- Ot_Chr3_g11722
